MapMan bin: Carbohydrate metabolism > fermentation > acetic acid biosynthesis > alcohol dehydrogenase (ADH)
Species: Gossypium hirsutum
Database: MapMan bin assignment (PLAZA 5.0)
Identifier: 3.11.1.2
Parent bin: Carbohydrate metabolism > fermentation > acetic acid biosynthesis

Genes assigned to this bin (14):
Gohir.D02G072900, Gohir.A02G066800, Gohir.A11G056300, Gohir.A04G057600, Gohir.D02G072700, Gohir.D02G072500, Gohir.D11G060400, Gohir.A11G056200, Gohir.D11G060300, Gohir.A01G189900, Gohir.A02G066600, Gohir.D02G073000, Gohir.D01G179700, Gohir.D04G092650
